Organism: Actinidia chinensis
Source: MapMan bin assignment (PLAZA 5.0)

Genes assigned to this bin (6):
Actinidia08659, Actinidia10085, Actinidia20175, Actinidia20385, Actinidia27308, Actinidia34229

MapMan bin: Cytoskeleton organisation > microfilament network > actin polymerisation > SCAR/WAVE ARP2/3-activating complex > component ABIL
Identifier: 20.2.2.2.5
Parent bin: Cytoskeleton organisation > microfilament network > actin polymerisation > SCAR/WAVE ARP2/3-activating complex
